A KEGG organism pathway
Organism: Haliotis rubra (blacklip abalone) (Eukaryotes > Animals > other Protostomes > Mollusks)
Derived from the reference map by orthology, which does not show that the pathway is active here.

## Genes
* 124280503: mitochondrial inner membrane protein OXA1L-like [K03217]
* 124289896: LOW QUALITY PROTEIN: signal recognition particle 54 kDa protein-like [K03106; EC 3.6.5.4]
* 124281983: protein transport protein Sec61 subunit alpha [K10956]
* 124273956: protein transport protein Sec61 subunit beta-like [K09481]
* 124291174: translocation protein SEC62-like [K12275]
* 124290645: translocation protein SEC63 homolog [K09540]
* 124264169: LOW QUALITY PROTEIN: endoplasmic reticulum chaperone BiP-like [K09490; EC 5.6.1.10]
* 124264170: endoplasmic reticulum chaperone BiP-like [K09490; EC 5.6.1.10]
* 124264176: endoplasmic reticulum chaperone BiP-like [K09490; EC 5.6.1.10]
* 124276747: endoplasmic reticulum chaperone BiP-like [K09490; EC 5.6.1.10]
* 124276749: LOW QUALITY PROTEIN: endoplasmic reticulum chaperone BiP-like [K09490; EC 5.6.1.10]
* 124279011: endoplasmic reticulum chaperone BiP-like [K09490; EC 5.6.1.10]
* 124272318: LOW QUALITY PROTEIN: endoplasmic reticulum chaperone BiP-like [K09490; EC 5.6.1.10]
* 124275165: LOW QUALITY PROTEIN: endoplasmic reticulum chaperone BiP-like [K09490; EC 5.6.1.10]
* 124261574: signal recognition particle 9 kDa protein-like [K03109]
* 124275613: signal recognition particle 14 kDa protein-like [K03104]
* 124288441: LOW QUALITY PROTEIN: signal recognition particle subunit SRP72-like [K03108]
* 124259841: signal recognition particle subunit SRP68-like [K03107]
* 124255633: signal recognition particle 19 kDa protein-like [K03105]
* 124284263: LOW QUALITY PROTEIN: signal recognition particle receptor subunit alpha-like [K13431]
* 124271884: signal recognition particle receptor subunit beta-like [K12272]
* 124254847: ATPase ASNA1 homolog [K01551; EC 7.3.2.7, 7.3.-.-]
* 124289354: Golgi to ER traffic protein 4 homolog [K23387]
* 124285293: ubiquitin-like protein 4A [K23388]
* 124280838: mucin-5AC-like isoform X1 [K23390]
* 124272797: small glutamine-rich tetratricopeptide repeat-containing protein alpha-like [K16365]
* 124264709: uncharacterized protein LOC124264709 [K22384]
* 124281723: guided entry of tail-anchored proteins factor 1-like [K22384]
* 124285081: LOW QUALITY PROTEIN: transmembrane protein 208-like [K27164]
* 124271344: signal peptidase complex subunit 1-like [K12946; EC 3.4.-.-]
* 124256873: probable signal peptidase complex subunit 2 [K12947; EC 3.4.-.-]
* 124260503: signal peptidase complex subunit 3-like [K12948; EC 3.4.-.-]
* 124253885: LOW QUALITY PROTEIN: signal peptidase complex catalytic subunit SEC11A-like [K13280; EC 3.4.21.89]
* 124281834: mitochondrial inner membrane protease subunit 1-like [K09647; EC 3.4.21.-]
* 124286390: mitochondrial inner membrane protease subunit 2-like [K09648; EC 3.4.21.-]

This pathway is Protein export - Haliotis rubra (blacklip abalone).
KEGG pathway hrj03060
Class: Genetic Information Processing > Folding, sorting and degradation
